A KEGG organism pathway
Organism: Arsenicicoccus sp. oral taxon 190 (Prokaryotes > Bacteria > Actinomycetota > Arsenicicoccus)
The steps and any description are KEGG's general ones. This genome's genes are matched to them by orthology.

Reaction sequence 1:
1. D-Fructose 6-phosphate => D-Glucosamine 6-phosphate. L-Glutamine + D-Fructose 6-phosphate <=> L-Glutamate + D-Glucosamine 6-phosphate (R00768, EC 2.6.1.16). Catalysed by glutamine---fructose-6-phosphate transaminase (isomerizing): ADJ73_00330, ADJ73_02265.
2. D-Glucosamine 6-phosphate <=> alpha-D-Glucosamine 1-phosphate. alpha-D-Glucosamine 1-phosphate <=> D-Glucosamine 6-phosphate (R02060, EC 5.4.2.10). Catalysed by phosphoglucosamine mutase: ADJ73_08250.
3. alpha-D-Glucosamine 1-phosphate => N-Acetyl-alpha-D-glucosamine 1-phosphate. Acetyl-CoA + alpha-D-Glucosamine 1-phosphate <=> CoA + N-Acetyl-alpha-D-glucosamine 1-phosphate (R05332, EC 2.3.1.157). Catalysed by bifunctional UDP-N-acetylglucosamine pyrophosphorylase / glucosamine-1-phosphate N-acetyltransferase: glmU (ADJ73_00600).
4. N-Acetyl-alpha-D-glucosamine 1-phosphate => UDP-N-acetyl-alpha-D-glucosamine. UTP + N-Acetyl-alpha-D-glucosamine 1-phosphate <=> Diphosphate + UDP-N-acetyl-alpha-D-glucosamine (R00416, EC 2.7.7.23). Catalysed by bifunctional UDP-N-acetylglucosamine pyrophosphorylase / glucosamine-1-phosphate N-acetyltransferase: glmU.
5. UDP-N-acetyl-alpha-D-glucosamine => UDP-N-acetyl-3-(1-carboxyvinyl)-D-glucosamine. Phosphoenolpyruvate + UDP-N-acetyl-alpha-D-glucosamine <=> UDP-N-acetyl-3-(1-carboxyvinyl)-D-glucosamine + Orthophosphate (R00660, EC 2.5.1.7). Catalysed by UDP-N-acetylglucosamine 1-carboxyvinyltransferase: ADJ73_13175.
6. UDP-N-acetyl-3-(1-carboxyvinyl)-D-glucosamine => UDP-N-acetylmuramate. UDP-N-acetylmuramate + NAD+ <=> UDP-N-acetyl-3-(1-carboxyvinyl)-D-glucosamine + NADH + H+ (R03191, EC 1.3.1.98). Catalysed by UDP-N-acetylmuramate dehydrogenase: ADJ73_07965. Alternatively: UDP-N-acetylmuramate + NADP+ <=> UDP-N-acetyl-3-(1-carboxyvinyl)-D-glucosamine + NADPH + H+ (R03192, EC 1.3.1.98). Catalysed by UDP-N-acetylmuramate dehydrogenase: ADJ73_07965.

Reaction sequence 2:
1. alpha-D-Glucose => alpha-D-Glucose 6-phosphate. ATP + alpha-D-Glucose <=> ADP + alpha-D-Glucose 6-phosphate (R01786, EC 2.7.1.2). Catalysed by glucokinase: ADJ73_13555, ADJ73_13560. Alternatively: Polyphosphate + alpha-D-Glucose <=> Polyphosphate + alpha-D-Glucose 6-phosphate (R02189, EC 2.7.1.63). Catalysed by polyphosphate glucokinase: ADJ73_14015.
2. alpha-D-Glucose 6-phosphate <=> D-Glucose 1-phosphate. D-Glucose 1-phosphate <=> alpha-D-Glucose 6-phosphate (R00959, EC 5.4.2.2). Catalysed by phosphoglucomutase: ADJ73_15575.
3. D-Glucose 1-phosphate <=> UDP-glucose. UTP + D-Glucose 1-phosphate <=> Diphosphate + UDP-glucose (R00289, EC 2.7.7.9). Catalysed by UTP--glucose-1-phosphate uridylyltransferase: ADJ73_16305.

Reaction sequence 3:
1. D-Fructose 6-phosphate <=> D-Mannose 6-phosphate. D-Mannose 6-phosphate <=> D-Fructose 6-phosphate (R00772, EC 5.3.1.8). Catalysed by mannose-6-phosphate isomerase: ADJ73_11335.
2. D-Mannose 6-phosphate <=> D-Mannose 1-phosphate (R01818, EC 5.4.2.8). Catalysed by phosphomannomutase: manB (ADJ73_09045), ADJ73_16130.
3. D-Mannose 1-phosphate <=> GDP-mannose. GTP + D-Mannose 1-phosphate <=> Diphosphate + GDP-mannose (R00885, EC 2.7.7.13). Catalysed by mannose-1-phosphate guanylyltransferase: ADJ73_16280.

Reaction sequence 4:
1. UDP-glucose <=> UDP-alpha-D-galactose (R00291, EC 5.1.3.2). Catalysed by UDP-glucose 4-epimerase: ADJ73_03475, ADJ73_07470.
2. UDP-alpha-D-galactose <=> UDP-alpha-D-galactofuranose (R00505, EC 5.4.99.9). Catalysed by UDP-galactopyranose mutase: ADJ73_15940.

Further reactions:
- UDP-glucose => UDP-glucuronate. UDP-glucose + H2O + 2 NAD+ <=> UDP-glucuronate + 2 NADH + 2 H+ (R00286, EC 1.1.1.22). Catalysed by UDPglucose 6-dehydrogenase: ADJ73_00575.
- alpha-D-Galactose => alpha-D-Galactose 1-phosphate. ATP + alpha-D-Galactose <=> ADP + alpha-D-Galactose 1-phosphate (R01092, EC 2.7.1.6). Catalysed by galactokinase: ADJ73_16310.
- UDP-N-acetyl-alpha-D-glucosamine <=> UDP-N-acetyl-D-mannosamine (R00420, EC 5.1.3.14). Catalysed by UDP-N-acetylglucosamine 2-epimerase (non-hydrolysing): ADJ73_05335.
- N-Acetyl-D-glucosamine 6-phosphate => D-Glucosamine 6-phosphate. N-Acetyl-D-glucosamine 6-phosphate + H2O <=> D-Glucosamine 6-phosphate + Acetate (R02059, EC 3.5.1.25). Catalysed by N-acetylglucosamine-6-phosphate deacetylase: ADJ73_02250.
- N-Acetyl-D-glucosamine => N-Acetyl-D-glucosamine 6-phosphate. Protein N(pi)-phospho-L-histidine + N-Acetyl-D-glucosamine <=> Protein histidine + N-Acetyl-D-glucosamine 6-phosphate (R05199, EC 2.7.1.193). Catalysed by sugar PTS system EIIA component: ADJ73_02275; N-acetylglucosamine PTS system EIICBA or EIICB component: ADJ73_02255.
- N-Acetylmuramic acid 6-phosphate <=> N-Acetyl-D-glucosamine 6-phosphate. (R)-Lactate + N-Acetyl-D-glucosamine 6-phosphate <=> N-Acetylmuramic acid 6-phosphate + H2O (R08555, EC 4.2.1.126). Catalysed by N-acetylmuramic acid 6-phosphate etherase: ADJ73_10385.
- N-Acetylmuramate => N-Acetylmuramic acid 6-phosphate. N-Acetylmuramate + Protein N(pi)-phospho-L-histidine <=> N-Acetylmuramic acid 6-phosphate + Protein histidine (R08559, EC 2.7.1.192). Catalysed by sugar PTS system EIIA component: ADJ73_02275.
- alpha-D-Glucose 6-phosphate <=> beta-D-Fructose 6-phosphate (R02740, EC 5.3.1.9). Catalysed by glucose-6-phosphate isomerase: ADJ73_00460.
- alpha-D-Glucose 6-phosphate <=> D-Fructose 6-phosphate (R13199, EC 5.3.1.9). Catalysed by glucose-6-phosphate isomerase: ADJ73_00460.
- D-Glucose 1-phosphate <=> ADP-glucose. ATP + D-Glucose 1-phosphate <=> Diphosphate + ADP-glucose (R00948, EC 2.7.7.27). Catalysed by glucose-1-phosphate adenylyltransferase: ADJ73_12925.
- D-Glucose 1-phosphate <=> CDP-glucose. CTP + D-Glucose 1-phosphate <=> Diphosphate + CDP-glucose (R00956, EC 2.7.7.33). Catalysed by glucose-1-phosphate cytidylyltransferase: ADJ73_01640.
- UDP-L-arabinose <=> UDP-L-arabinofuranose (R09009, EC 5.4.99.9). Catalysed by UDP-galactopyranose mutase: ADJ73_15940.
- D-Fructose => D-Fructose 6-phosphate. ATP + D-Fructose <=> ADP + D-Fructose 6-phosphate (R00760, EC 2.7.1.4). Catalysed by fructokinase: ADJ73_02130, ADJ73_08335.
- D-Glucose => alpha-D-Glucose 6-phosphate. Protein N(pi)-phospho-L-histidine + D-Glucose <=> Protein histidine + alpha-D-Glucose 6-phosphate (R02738, EC 2.7.1.199). Catalysed by sugar PTS system EIIA component: ADJ73_02275.

Compounds on the reference map, across all species:
UDP-glucose; D-Glucose; UDP-N-acetyl-alpha-D-glucosamine; UDP-alpha-D-galactose; D-Fructose 6-phosphate; D-Fructose; GDP-mannose; D-Glucose 1-phosphate; CMP-N-acetylneuraminate; N-Acetyl-D-glucosamine; D-Mannose; UDP-glucuronate; D-Xylose; UDP-D-xylose; D-Glucuronate; UDP-N-acetyl-D-galactosamine; D-Arabinose; L-Arabinose; alpha-D-Glucose; N-Acetylneuraminate; D-Mannose 6-phosphate; GDP-L-fucose; D-Glucosamine; D-Galacturonate; D-Glucosamine 6-phosphate; N-Acetyl-D-glucosamine 6-phosphate; GDP-glucose; alpha-D-Galactose 1-phosphate; Chitin; ADP-glucose; CDP-glucose; UDP-D-galacturonate; D-Mannose 1-phosphate; N-Acetyl-D-mannosamine; alpha-D-Glucose 6-phosphate; Pectin; Chitosan; UDP-L-arabinose; GDP-D-mannuronate; alpha-D-Galactose; Ferricytochrome b5; Ferrocytochrome b5; L-Fucose; UDP-N-acetylmuramate; N-Acetyl-D-galactosamine; UDP-N-acetyl-D-mannosamine; CDP-4-dehydro-6-deoxy-D-glucose; GDP-4-dehydro-6-deoxy-D-mannose; UDP-apiose; Chitobiose; CDP-abequose; UDP-L-rhamnose; GDP-L-galactose; 1,4-beta-D-Xylan; Arabinan; N-Acetylmuramate; GDP-6-deoxy-D-talose; L-Fucose 1-phosphate; GDP-6-deoxy-D-mannose; N-Glycoloyl-neuraminate; CDP-3,6-dideoxy-D-glucose; CDP-3,6-dideoxy-D-mannose; CMP-N-glycoloylneuraminate; UDP-alpha-D-galactofuranose; beta-L-Arabinose 1-phosphate; 1-Phospho-alpha-D-galacturonate; UDP-4-dehydro-6-deoxy-D-glucose; N-Acetyl-D-mannosamine 6-phosphate; CDP-4-dehydro-3,6-dideoxy-D-glucose; N-Acetyl-alpha-D-glucosamine 1-phosphate; UDP-N-acetyl-2-amino-2-deoxy-D-glucuronate; UDP-2-acetamido-4-dehydro-2,6-dideoxyglucose; UDP-2-acetamido-4-amino-2,4,6-trideoxy-alpha-D-glucose; UDP-N-acetyl-3-(1-carboxyvinyl)-D-glucosamine; D-Glucuronate 1-phosphate; D-Glucosaminide; alpha-D-Glucosamine 1-phosphate; UDP-N-acetyl-D-mannosaminouronate; N-Acetylneuraminate 9-phosphate; D-Galactosamine 6-phosphate; UDP-6-sulfoquinovose; UDP-N-acetyl-D-galactosaminuronic acid; GDP-L-gulose; UDP-L-Ara4N; UDP-L-Ara4FN; UDP-L-Ara4O; Undecaprenyl phosphate alpha-L-Ara4FN; Undecaprenyl phosphate alpha-L-Ara4N; alpha-D-Arabinopyranose 1-phosphate; N-Acetylmuramic acid 6-phosphate; GDP-D-arabinopyranose; CDP-4-dehydro-3,6-dideoxy-D-glucose epimer; CDP-ascarylose; UDP-4-keto-rhamnose; N-Acetyl-alpha-D-galactosamine 1-phosphate; UDP-L-arabinofuranose; UDP-2,3-diacetamido-2,3-dideoxy-alpha-D-glucuronate; UDP-2,3-diacetamido-2,3-dideoxy-alpha-D-mannuronate; 1,6-Anhydro-N-acetyl-beta-muramate; UDP-2-acetamido-2,6-dideoxy-beta-L-arabino-hexos-4-ulose; UDP-4-amino-4,6-dideoxy-N-acetyl-beta-L-altrosamine; UDP-2,4-bis(acetamido)-2,4,6-trideoxy-beta-L-altropyranose; 2,4-Bis(acetamido)-2,4,6-trideoxy-beta-L-altropyranose; Pseudaminic acid; CMP-pseudaminic acid; UDP-N,N'-diacetylbacillosamine; UDP-2-acetamido-3-amino-2,3-dideoxy-alpha-D-glucuronate; UDP-2-acetamido-2-deoxy-alpha-D-ribo-hex-3-uluronate; N,N'-Diacetyllegionaminate; CMP-N,N'-diacetyllegionaminate; 2,4-Diacetamido-2,4,6-trideoxy-D-mannopyranose; GDP-4-amino-4,6-dideoxy-alpha-D-mannose; GDP-4-acetamido-4,6-dideoxy-alpha-D-mannose; 3-Deoxy-D-glycero-D-galacto-non-2-ulopyranosonate; N-Acetylmuramic acid alpha-1-phosphate; 3-Deoxy-D-glycero-D-galacto-non-2-ulopyranosonate 9-phosphate; CMP-3-deoxy-D-glycero-D-galacto-non-2-ulopyranosonate; alpha-D-Galactosamine 1-phosphate

The pathway described above: Amino sugar and nucleotide sugar metabolism - Arsenicicoccus sp. oral taxon 190
KEGG pathway ars00520
Class: Metabolism > Carbohydrate metabolism

Modules complete in this genome:
- UDP-Glc biosynthesis, Glc => UDP-Glc (M00549)
- UDP-GlcNAc biosynthesis, prokaryotes, Fru-6P => UDP-GlcNAc (M00909)
- UDP-MurNAc biosynthesis, Fru-6P => UDP-MurNAc (M00995)
- UDP-Galf biosynthesis, UDP-Glc => UDP-Galf (M01004)
- GDP-Man biosynthesis, Fru-6P => GDP-Man (M01000)

Related pathways:
- Glycolysis / Gluconeogenesis; Pentose and glucuronate interconversions; Fructose and mannose metabolism; Galactose metabolism; Starch and sucrose metabolism; Peptidoglycan biosynthesis
